Organism: Streptomyces scopuliridis RB72. Proteins placed by automatic annotation (unreviewed entries).

Member: diacylglycerol O-acyltransferase (EC 2.3.1.20). Genes: Y717_32715 (A0A2T7ST41)
  an acyl-CoA + a 1,2-diacyl-sn-glycerol = a triacyl-sn-glycerol + CoA [RHEA:10868]

Pathway: triacylglycerol biosynthesis (glycerolipid metabolism) in Streptomyces scopuliridis RB72.
